MapMan bin: Protein biosynthesis > mRNA quality control > Exon Junction complex (EJC) > peripheral components
Species: Brassica napus
Database: MapMan bin assignment (PLAZA 5.0)
Identifier: 17.3.1.2
Parent bin: Protein biosynthesis > mRNA quality control > Exon Junction complex (EJC)
Child terms with annotated genes: Protein biosynthesis > mRNA quality control > Exon Junction complex (EJC) > peripheral components > component RNPS1 (6); Protein biosynthesis > mRNA quality control > Exon Junction complex (EJC) > peripheral components > component SRm160 (2); Protein biosynthesis > mRNA quality control > Exon Junction complex (EJC) > peripheral components > component PYM (6); Protein biosynthesis > mRNA quality control > Exon Junction complex (EJC) > peripheral components > component ACINUS (4); Protein biosynthesis > mRNA quality control > Exon Junction complex (EJC) > peripheral components > component PININ (4)

Protein biosynthesis > mRNA quality control > Exon Junction complex (EJC) > peripheral components > component RNPS1 (6):
- A06p12590
- C05p14890
- A08p31340
- C08p17490
- A09p60810
- C08p44400

Protein biosynthesis > mRNA quality control > Exon Junction complex (EJC) > peripheral components > component SRm160 (2):
C04p21810, A05p16120

Protein biosynthesis > mRNA quality control > Exon Junction complex (EJC) > peripheral components > component PYM (6):
- C08p14470
- A08p33480
- C05p09620
- C08p32910
- A09p63310
- A06p08020

Protein biosynthesis > mRNA quality control > Exon Junction complex (EJC) > peripheral components > component ACINUS (4):
C01p00700, C03p78120, A01p00570, A08p23450

Protein biosynthesis > mRNA quality control > Exon Junction complex (EJC) > peripheral components > component PININ (4):
C08p45110, A06p11180, C05p13300, C05p47770
